TRNA-queuosine biosynthesis in Novosphingobium subterraneum

Class: tRNA modification. Proteins placed by automatic annotation (unreviewed entries).

Member: preQ1 synthase (EC 1.7.1.13). Genes: queF (NJ75_02591, A0A0B9A8C4)
  7-aminomethyl-7-carbaguanine + 2 NADP(+) = 7-cyano-7-carbaguanine + 2 NADPH + 3 H(+) [RHEA:13409]
Member: tRNA-guanosine(34) preQ1 transglycosylase (EC 2.4.2.29). Genes: tgt (NJ75_00563, A0A0B9AIL5)
  7-aminomethyl-7-carbaguanine + guanosine(34) in tRNA = 7-aminomethyl-7-carbaguanosine(34) in tRNA + guanine [RHEA:24104]
Member: S-adenosylmethionine:tRNA ribosyltransferase-isomerase (EC 2.4.99.17). Genes: queA (NJ75_00566, A0A0B9A1C9)
  7-aminomethyl-7-carbaguanosine(34) in tRNA + S-adenosyl-L-methionine = epoxyqueuosine(34) in tRNA + adenine + L-methionine + 2 H(+) [RHEA:32155]
Member: epoxyqueuosine reductase (EC 1.17.99.6). Genes: queG (NJ75_01513, A0A0B9AEF4)
  epoxyqueuosine(34) in tRNA + AH2 = queuosine(34) in tRNA + A + H2O [RHEA:32159]
